# Protein export - Methylomonas rapida
KEGG pathway mrp03060
Organism: Methylomonas rapida (Prokaryotes > Bacteria > other Gammaproteobacteria > Methylomonas)
The steps and any description are KEGG's general ones. This genome's genes are matched to them by orthology.
Only part of this genome's gene assignments is listed here.
Class: Genetic Information Processing > Folding, sorting and degradation

The protein export is the active transport of proteins from the cytoplasm to the exterior of the cell, or to the periplasmic compartment in Gram-negative bacteria. The sec dependent pathway is the general protein export system that transports newly synthesized proteins into or across the cell membrane. The translocation channel is formed from a conserved trimeric membrane protein complex, called the Sec61/SecY complex. The twin-arginine translocation (Tat) pathway is another protein transport system that transports folded proteins in bacteria, archaea, and chloroplasts. Many Tat systems comprise three functionally different membrane proteins, TatA, TatB, and TatC, but TatA and TatE seem to have overlapping functions, with TatA having by far the more important role.

Genes
arsA (NM686_016555): arsenite/tail-anchored protein-transporting ATPase [K01551; EC 7.3.2.7, 7.3.-.-]
ffs (NM686_005150): signal recognition particle 4.5S RNA [K01983]
secA (NM686_018075): preprotein translocase subunit SecA [K03070; EC 7.4.2.8]
secB (NM686_001585): preprotein translocase subunit SecB [K03071]
secD (NM686_002755): preprotein translocase subunit SecD [K03072]
secE (NM686_018480): preprotein translocase subunit SecE [K03073]
secF (NM686_013510): preprotein translocase subunit SecF [K03074]
secG (NM686_005000): preprotein translocase subunit SecG [K03075]
secY (NM686_018315): preprotein translocase subunit SecY [K03076]
lepB (NM686_003150): signal peptidase I [K03100; EC 3.4.21.89]
lspA (NM686_006020): signal peptidase II [K03101; EC 3.4.23.36]
lspA (NM686_020885): signal peptidase II [K03101; EC 3.4.23.36]
ffh (NM686_002615): signal recognition particle subunit SRP54 [K03106; EC 3.6.5.4]
ftsY (NM686_006440): fused signal recognition particle receptor [K03110]
tatA (NM686_000455): twin-arginine translocase TatA/TatE family subunit [K03116]
tatB (NM686_000460): sec-independent protein translocase protein TatB [K03117]
tatB (NM686_009330): sec-independent protein translocase protein TatB [K03117]
tatC (NM686_000465): sec-independent protein translocase protein TatC [K03118]
yajC (NM686_002760): preprotein translocase subunit YajC [K03210]
yidC (NM686_020810): YidC/Oxa1 family membrane protein insertase [K03217]
